Phytohormone action > signalling peptides > NCRP (non-cysteine-rich-peptide) category > IDL-peptide activity > IDA/IDL-precursor polypeptide
Solanum lycopersicum, MapMan bin assignment (PLAZA 5.0)

Identifier: 11.10.1.5.1
Parent bin: Phytohormone action > signalling peptides > NCRP (non-cysteine-rich-peptide) category > IDL-peptide activity

Genes assigned to this bin (2):
- Solyc05g010000.1
- Solyc07g044890.1
